Organism: Nitrosococcus wardiae. Proteins placed by automatic annotation (unreviewed entries).

Sub-pathway: L-leucine from 3-methyl-2-oxobutanoate
Step 1 of 4: 2-isopropylmalate synthase (EC 2.3.3.13). Genes: leuA (E3U44_00990, A0A4P7BVX7)
  3-methyl-2-oxobutanoate + acetyl-CoA + H2O = (2S)-2-isopropylmalate + CoA + H(+) [RHEA:21524]
Step 2 of 4: 3-isopropylmalate dehydratase (EC 4.2.1.33). Genes: leuC (E3U44_05900, A0A4P7C056), leuD (E3U44_13890, A0A4P7C1H6)
  (2R,3S)-3-isopropylmalate = (2S)-2-isopropylmalate [RHEA:32287]
Step 3 of 4: 3-isopropylmalate dehydrogenase (EC 1.1.1.85). Genes: leuB (E3U44_13885, A0A4P7C3H5)
  (2R,3S)-3-isopropylmalate + NAD(+) = 4-methyl-2-oxopentanoate + CO2 + NADH [RHEA:32271]
Step 4 of 4: branched-chain-amino-acid transaminase (EC 2.6.1.42). Genes: ilvE (E3U44_05260, A0A4P7BZV9)
  L-valine + 2-oxoglutarate = 3-methyl-2-oxobutanoate + L-glutamate [RHEA:24813]
  L-isoleucine + 2-oxoglutarate = (S)-3-methyl-2-oxopentanoate + L-glutamate [RHEA:24801]
  L-leucine + 2-oxoglutarate = 4-methyl-2-oxopentanoate + L-glutamate [RHEA:18321]

Pathway: L-leucine biosynthesis (amino-acid biosynthesis) in Nitrosococcus wardiae.
